Nonribosomal peptide structures - Shewanella japonica
KEGG pathway sja01054
Organism: Shewanella japonica (Prokaryotes > Bacteria > other Gammaproteobacteria > Shewanella)
Projected from a reference pathway through KEGG orthologs, so not all of it need apply to this organism.
Class: Metabolism > Metabolism of terpenoids and polyketides

[Genes]
* SJ2017_2467: Aspartate racemase [K01779; EC 5.1.1.13]
